# Carbohydrate metabolism > nucleotide sugar biosynthesis > UDP-D-glucuronic acid biosynthesis > UDP-D-glucose 6-dehydrogenase

Organism: Oryza sativa Kitaake
Source: MapMan bin assignment (PLAZA 5.0)

Genes assigned to this bin (5):
OsKitaake03g221700 OsKitaake03g250900 OsKitaake03g345100 OsKitaake12g116500 OsKitaake12g116600

Identifier: 3.13.3.1
Parent bin: Carbohydrate metabolism > nucleotide sugar biosynthesis > UDP-D-glucuronic acid biosynthesis
